Protein modification > cysteine disulfide formation > endoplasmic reticulum > protein disulfide isomerase (PDI-B)
Manihot esculenta, MapMan bin assignment (MapMan store resource 540)

Identifier: 18.12.1.3
Parent bin: Protein modification > cysteine disulfide formation > endoplasmic reticulum

Genes assigned to this bin (1):
- LOC110608995 (protein disulfide-isomerase 5-2)
